A KEGG organism pathway
Organism: Etheostoma cragini (Arkansas darter) (Eukaryotes > Animals > Fishes > other Teleostei)
The steps and any description are KEGG's general ones. This genome's genes are matched to them by orthology.

Genes
  117945566: large subunit 5S ribosomal RNA [K01981]
  mrpl1 (117945431): large subunit ribosomal protein L1 [K02863]
  mrpl10 (117936538): large subunit ribosomal protein L10 [K02864]
  rpl10a (117948319): large subunit ribosomal protein L10Ae [K02865]
  rpl10 (117947202): large subunit ribosomal protein L10e [K02866]
  mrpl11 (117951887): large subunit ribosomal protein L11 [K02867]
  rpl11 (117956957): large subunit ribosomal protein L11e [K02868]
  rpl12 (117941905): large subunit ribosomal protein L12e [K02870]
  mrpl13 (117945748): large subunit ribosomal protein L13 [K02871]
  rpl13a (117936355): large subunit ribosomal protein L13Ae [K02872]
  rpl13 (117948632): large subunit ribosomal protein L13e [K02873]
  mrpl14 (117960034): large subunit ribosomal protein L14 [K02874]
  rpl14 (117956824): large subunit ribosomal protein L14e [K02875]
  mrpl15 (117938125): large subunit ribosomal protein L15 [K02876]
  rpl15 (117956523): large subunit ribosomal protein L15e [K02877]
  mrpl16 (117947859): large subunit ribosomal protein L16 [K02878]
  mrpl17 (117945647): large subunit ribosomal protein L17 [K02879]
  rpl17 (117958986): large subunit ribosomal protein L17e [K02880]
  mrpl18 (117951858): large subunit ribosomal protein L18 [K02881]
  rpl18 (117946740): large subunit ribosomal protein L18e [K02883]
  mrpl19 (117961724): large subunit ribosomal protein L19 [K02884]
  117937179: large subunit ribosomal protein L19e [K02885]
  rpl19 (117958455): large subunit ribosomal protein L19e [K02885]
  mrpl2 (117960290): large subunit ribosomal protein L2 [K02886]
  mrpl20 (117943287): large subunit ribosomal protein L20 [K02887]
  mrpl21 (117934565): large subunit ribosomal protein L21 [K02888]
  rpl21 (117937564): large subunit ribosomal protein L21e [K02889]
  mrpl22 (117955338): large subunit ribosomal protein L22 [K02890]
  rpl22l1 (117938291): large subunit ribosomal protein L22e [K02891]
  rpl22 (117943454): large subunit ribosomal protein L22e [K02891]
  117947211: large subunit ribosomal protein L22e [K02891]
  mrpl23 (117949169): large subunit ribosomal protein L23 [K02892]
  rpl23a (117955184): large subunit ribosomal protein L23Ae [K02893]
  rpl23 (117958533): large subunit ribosomal protein L23e [K02894]
  mrpl24 (117957075): large subunit ribosomal protein L24 [K02895]
  rsl24d1 (117949669): large subunit ribosomal protein L24e [K02896]
  rpl24 (117953392): large subunit ribosomal protein L24e [K02896]
  rpl26 (117951544): large subunit ribosomal protein L26e [K02898]
  mrpl27 (117936624): large subunit ribosomal protein L27 [K02899]
  rpl27a (117949243): large subunit ribosomal protein L27Ae [K02900]
  rpl27 (117957605): large subunit ribosomal protein L27e [K02901]
  mrpl28 (117942239): large subunit ribosomal protein L28 [K02902]
  rpl28 (117959883): large subunit ribosomal protein L28e [K02903]
  rpl29 (117943049): large subunit ribosomal protein L29e [K02905]
  mrpl3 (117956349): large subunit ribosomal protein L3 [K02906]
  mrpl30 (117953042): large subunit ribosomal protein L30 [K02907]
  rpl30 (117957304): large subunit ribosomal protein L30e [K02908]
  rpl31 (117939224): large subunit ribosomal protein L31e [K02910]
  mrpl32 (117945594): large subunit ribosomal protein L32 [K02911]
  rpl32 (117947499): large subunit ribosomal protein L32e [K02912]
  mrpl33 (117935336): large subunit ribosomal protein L33 [K02913]
  mrpl34 (117954091): large subunit ribosomal protein L34 [K02914]
  rpl34 (117934942): large subunit ribosomal protein L34e [K02915]
  mrpl35 (117936080): large subunit ribosomal protein L35 [K02916]
  rpl35a (117939943): large subunit ribosomal protein L35Ae [K02917]
  rpl35 (117945131): large subunit ribosomal protein L35e [K02918]
  mrpl36 (117957120): large subunit ribosomal protein L36 [K02919]
  rpl36 (117949999): large subunit ribosomal protein L36e [K02920]
  rpl37a (117953798): large subunit ribosomal protein L37Ae [K02921]
  rpl37 (117959400): large subunit ribosomal protein L37e [K02922]
  rpl38 (117936490): large subunit ribosomal protein L38e [K02923]
  rpl39 (117951755): large subunit ribosomal protein L39e [K02924]
  rpl3 (117957582): large subunit ribosomal protein L3e [K02925]
  117957794: large subunit ribosomal protein L3e [K02925]
  mrpl4 (117962200): large subunit ribosomal protein L4 [K02926]
  uba52 (117950326): ubiquitin-large subunit ribosomal protein L40e [K02927]
  117959392: ubiquitin-large subunit ribosomal protein L40e [K02927]
  rpl36a (117952220): large subunit ribosomal protein L44e [K02929]
  rpl4 (117949316): large subunit ribosomal protein L4e [K02930]
  117951055: 60S ribosomal protein L5 [K02932]
  rpl5a (117954193): 60S ribosomal protein L5a [K02932]
  rpl6 (117945506): large subunit ribosomal protein L6e [K02934]
  mrpl12 (117958590): large subunit ribosomal protein L7/L12 [K02935]
  rpl7a (117959719): large subunit ribosomal protein L7Ae [K02936]
  rpl7 (117938044): large subunit ribosomal protein L7e [K02937]
  rpl8 (117952927): large subunit ribosomal protein L8e [K02938]
  mrpl9 (117956892): large subunit ribosomal protein L9 [K02939]
  rpl9 (117936214): large subunit ribosomal protein L9e [K02940]
  rplp0 (117943630): large subunit ribosomal protein LP0 [K02941]
  rplp1 (117956895): large subunit ribosomal protein LP1 [K02942]
  rplp2b (117943063): large subunit ribosomal protein LP2 [K02943]
  rplp2a (117943549): large subunit ribosomal protein LP2 [K02943]
  mrps10 (117961601): small subunit ribosomal protein S10 [K02946]
  rps10 (117943021): small subunit ribosomal protein S10e [K02947]
  mrps11 (117944986): small subunit ribosomal protein S11 [K02948]
  rps11 (117958550): small subunit ribosomal protein S11e [K02949]
  rps12 (117961419): small subunit ribosomal protein S12e [K02951]
  rps13 (117949253): small subunit ribosomal protein S13e [K02953]
  mrps14 (117954766): small subunit ribosomal protein S14 [K02954]
  mrps15 (117946080): small subunit ribosomal protein S15 [K02956]
  rps15a (117954272): small subunit ribosomal protein S15Ae [K02957]
  rps15 (117953682): small subunit ribosomal protein S15e [K02958]
  mrps16 (117943162): small subunit ribosomal protein S16 [K02959]
  rps16 (117938751): small subunit ribosomal protein S16e [K02960]
  mrps17 (117955579): small subunit ribosomal protein S17 [K02961]
  mrps18a (117961169): small subunit ribosomal protein S18 [K02963]
  rps18 (117956493): small subunit ribosomal protein S18e [K02964]
  rps19 (117946618): small subunit ribosomal protein S19e [K02966]
  mrps2 (117959221): small subunit ribosomal protein S2 [K02967]
  rps20 (117938100): small subunit ribosomal protein S20e [K02969]
  mrps21 (117957295): small subunit ribosomal protein S21 [K02970]
  rps21 (117947605): small subunit ribosomal protein S21e [K02971]
  rps23 (117943635): small subunit ribosomal protein S23e [K02973]
  rps24 (117960371): small subunit ribosomal protein S24e [K02974]
  117944080: small subunit ribosomal protein S26e [K02976]
  rps27.2 (117946754): small subunit ribosomal protein S27e [K02978]
  rps27l (117949693): small subunit ribosomal protein S27e [K02978]
  117951110: small subunit ribosomal protein S27e [K02978]
  rps27.1 (117956654): small subunit ribosomal protein S27e [K02978]
  rps28 (117953687): small subunit ribosomal protein S28e [K02979]
  rps29 (117961970): small subunit ribosomal protein S29e [K02980]
  rps2 (117957800): small subunit ribosomal protein S2e [K02981]
  faua (117961362): small subunit ribosomal protein S30e [K02983]
  rps3a (117960075): small subunit ribosomal protein S3Ae [K02984]
  rps3 (117942259): small subunit ribosomal protein S3e [K02985]
  rps4x (117935073): small subunit ribosomal protein S4e [K02987]
  mrps5 (117960583): small subunit ribosomal protein S5 [K02988]
  rps5 (117956312): small subunit ribosomal protein S5e [K02989]
  mrps6 (117960037): small subunit ribosomal protein S6 [K02990]
  rps6 (117955701): small subunit ribosomal protein S6e [K02991]
  mrps7 (117957556): small subunit ribosomal protein S7 [K02992]
  rps7 (117961034): small subunit ribosomal protein S7e [K02993]
  rps8a (117954563): small subunit ribosomal protein S8e [K02995]
  mrps9 (117939289): small subunit ribosomal protein S9 [K02996]
  rps9 (117946595): small subunit ribosomal protein S9e [K02997]
  rpsa (117958270): small subunit ribosomal protein SAe [K02998]
  rack1 (117951956): guanine nucleotide-binding protein subunit beta-2-like 1 protein [K14753]
  mrpl58 (117937426): peptidyl-tRNA hydrolase ICT1, mitochondrial [K15033; EC 3.1.1.29]
  mrps18b (117956983): small subunit ribosomal protein S18b, mitochondrial [K16174]
  aurkaip1 (117947385): aurora kinase A-interacting protein (small subunit ribosomal protein S38) [K16830]
  mrps22 (117941912): small subunit ribosomal protein S22 [K17401]
  mrps23 (117942427): small subunit ribosomal protein S23 [K17402]
  mrps24 (117959192): small subunit ribosomal protein S24 [K17403]
  mrps25 (117947271): small subunit ribosomal protein S25 [K17404]
  mrps26 (117935778): small subunit ribosomal protein S26 [K17405]
  mrps27 (117945099): small subunit ribosomal protein S27 [K17406]
  mrps28 (117941010): small subunit ribosomal protein S28 [K17407]
  dap3 (117946732): small subunit ribosomal protein S29 [K17408]
  mrps30 (117945259): small subunit ribosomal protein S30 [K17409]
  mrps31 (117955576): small subunit ribosomal protein S31 [K17410]
  mrps33 (117938553): small subunit ribosomal protein S33 [K17411]
  mrps34 (117958616): small subunit ribosomal protein S34 [K17412]
  mrps35 (117949279): small subunit ribosomal protein S35 [K17413]
  kgd4 (117945356): small subunit ribosomal protein S36 [K17414]
  mrpl37 (117954271): large subunit ribosomal protein L37 [K17418]
  mrpl38 (117937406): large subunit ribosomal protein L38 [K17419]
  mrpl39 (117939583): large subunit ribosomal protein L39 [K17420]
  mrpl41 (117944888): large subunit ribosomal protein L41 [K17422]
  mrpl42 (117938405): large subunit ribosomal protein L42 [K17423]
  mrpl43 (117936806): large subunit ribosomal protein L43 [K17424]
  mrpl44 (117942425): large subunit ribosomal protein L44 [K17425; EC 3.1.26.-]
  mrpl46 (117944966): large subunit ribosomal protein L46 [K17427]
  mrpl47 (117950665): large subunit ribosomal protein L47 [K17428]
  mrpl48 (117935079): large subunit ribosomal protein L48 [K17429]
  mrpl49 (117947205): large subunit ribosomal protein L49 [K17430]
  mrpl51 (117946302): large subunit ribosomal protein L51 [K17432]
  mrpl52 (117934703): large subunit ribosomal protein L52 [K17433]
  mrpl54 (117950958): large subunit ribosomal protein L54 [K17435]
  ptcd3 (117951364): pentatricopeptide repeat domain-containing protein 3 (small subunit ribosomal protein S39) [K17659]

The pathway described above: Ribosome - Etheostoma cragini (Arkansas darter)
KEGG pathway ecra03010
Class: Genetic Information Processing > Translation
